alpha-Linolenic acid metabolism - Bacillus stercoris
KEGG pathway bstr00592
Organism: Bacillus stercoris (Prokaryotes > Bacteria > Bacilli > Bacillus)
The steps and any description are KEGG's general ones. This genome's genes are matched to them by orthology.
Class: Metabolism > Lipid metabolism

Reactions:
* 3-Oxo-OPC8-CoA => OPC6-CoA. OPC6-CoA + Acetyl-CoA <=> CoA + 3-Oxo-OPC8-CoA (R07891, EC 2.3.1.16). Catalysed by acetyl-CoA acyltransferase: fadA (QI003_19880).
* 3-Oxo-OPC6-CoA => OPC4-CoA. OPC4-CoA + Acetyl-CoA <=> CoA + 3-Oxo-OPC6-CoA (R07895, EC 2.3.1.16). Catalysed by acetyl-CoA acyltransferase: fadA.
* 3-Oxo-OPC4-CoA => (+)-7-Isojasmonic acid CoA. (+)-7-Isojasmonic acid CoA + Acetyl-CoA <=> CoA + 3-Oxo-OPC4-CoA (R07899, EC 2.3.1.16). Catalysed by acetyl-CoA acyltransferase: fadA.
